Dab2
Organism: Mus musculus (translated from human by orthology)
Evidence: text mining, prediction, high-throughput screens or automatic expansion of pathway diagrams; not curated as such by hand
Identifier: P98078
Protein name: Disabled homolog 2

Text-mined or predicted regulation:
Phosphorylation at Ser24 by Pld1 [Sparser; PMID 33557943]
Phosphorylation at Thr221 by Mapk14 [KEA; PMID 17570479]
Phosphorylation at Ser227 by Cdk2 [KEA; PMID 17570479]; Mapk14 [KEA; PMID 17570479]
Phosphorylation at Ser401 by Cdk2 [KEA; PMID 17570479]; Gsk3b [KEA; PMID 17570479]; Mapk14 [KEA; PMID 17570479]